eciYali (ecModels, model): Reactions with no subsystem (part 2 of 9)
Organism: Yarrowia lipolytica CLIB122
1820 reactions and 781 genes.

160. formate transport (y001795)
   formate [extracellular] → formate [cytoplasm]
   Note: Modeling reaction required for intercellular transport, gene unknown

161. GDP transport (y001801)
   GDP [Golgi] → GDP [cytoplasm]
   Note: Modeling reaction required for intercellular transport, gene unknown

162. GDP transport (y001802)
   GDP [cytoplasm] → GDP [nucleus]
   Note: Modeling reaction required for intercellular transport, gene unknown

163. guanosine transport (y001823)
   guanosine [extracellular] → guanosine [cytoplasm]
   Note: Modeling reaction required for intercellular transport, gene unknown

164. guanosine transport (y001822)
   guanosine [cytoplasm] → guanosine [mitochondrion]
   Note: Modeling reaction required for intercellular transport, gene unknown

165. H+ diffusion (y001824)
   H+ [extracellular] → H+ [cytoplasm]
   Note: Modeling reaction required for intercellular transport, gene unknown

166. H+ diffusion (y001825)
   H+ [cytoplasm] → H+ [endoplasmic reticulum]
   Note: Modeling reaction required for intercellular transport, gene unknown

167. H+ diffusion (y001826)
   H+ [cytoplasm] → H+ [Golgi]
   Note: Modeling reaction required for intercellular transport, gene unknown

168. H+ diffusion (y001827)
   H+ [cytoplasm] → H+ [lipid particle]
   Note: Modeling reaction required for intercellular transport, gene unknown

169. H+ diffusion (y001829)
   H+ [cytoplasm] → H+ [nucleus]
   Note: Modeling reaction required for intercellular transport, gene unknown

170. H+ diffusion (y001830)
   H+ [cytoplasm] → H+ [peroxisome]
   Note: Modeling reaction required for intercellular transport, gene unknown

171. H+ diffusion (y001831)
   H+ [cytoplasm] → H+ [vacuole]
   Note: Modeling reaction required for intercellular transport, gene unknown

172. hydrogen peroxide transport (y001839)
   hydrogen peroxide [cytoplasm] → hydrogen peroxide [nucleus]
   Note: Modeling reaction required for intercellular transport, gene unknown

173. inosine transport (y001848)
   inosine [extracellular] → inosine [cytoplasm]
   Note: Modeling reaction required for intercellular transport, gene unknown

174. L-alanine transport (y001874)
   L-alanine [mitochondrion] → L-alanine [cytoplasm]
   Note: Modeling reaction required for intercellular transport, gene unknown

175. L-alanine transport (reversible) (y001183_REV)
   H+ [cytoplasm] + L-alanine [cytoplasm] → H+ [extracellular] + L-alanine [extracellular]
   Genes: YALI0B09537g or YALI0B16522g or YALI0B19492g or YALI0B19800g or YALI0C00451g or YALI0C09889g or YALI0C17237g or YALI0D15422g or YALI0E10219g or YALI0F19866g
   Note: Reaction included due to orthology and bidirectional BLAST with S. cerevisiae gene, added by getModelFromHomology

176. L-alanine transport (y001183)
   H+ [extracellular] + L-alanine [extracellular] → H+ [cytoplasm] + L-alanine [cytoplasm]
   Genes: YALI0B09537g or YALI0B16522g or YALI0B19492g or YALI0B19800g or YALI0C00451g or YALI0C09889g or YALI0C17237g or YALI0D15422g or YALI0E10219g or YALI0F19866g
   Note: Reaction included due to orthology and bidirectional BLAST with S. cerevisiae gene, added by getModelFromHomology

177. L-carnitine transport (y001882)
   (R)-carnitine [mitochondrion] → (R)-carnitine [cytoplasm]
   Note: Modeling reaction required for intercellular transport, gene unknown

178. L-isoleucine transport (y001898)
   L-isoleucine [mitochondrion] → L-isoleucine [cytoplasm]
   Note: Modeling reaction required for intercellular transport, gene unknown

179. L-isoleucine transport (y001203)
   H+ [vacuole] + L-isoleucine [cytoplasm] → H+ [cytoplasm] + L-isoleucine [vacuole]
   Genes: YALI0F30063g
   Note: Reaction included due to orthology and bidirectional BLAST with S. cerevisiae gene, added by getModelFromHomology

180. L-isoleucine transport (reversible) (y001205_REV)
   H+ [cytoplasm] + L-isoleucine [cytoplasm] → H+ [extracellular] + L-isoleucine [extracellular]
   Genes: YALI0B16522g or YALI0B19492g or YALI0B19800g or YALI0C09889g or YALI0C17237g or YALI0E10219g or YALI0F19866g
   Note: Reaction included due to orthology and bidirectional BLAST with S. cerevisiae gene, added by getModelFromHomology

181. L-isoleucine transport (y001205)
   H+ [extracellular] + L-isoleucine [extracellular] → H+ [cytoplasm] + L-isoleucine [cytoplasm]
   Genes: YALI0B16522g or YALI0B19492g or YALI0B19800g or YALI0C09889g or YALI0C17237g or YALI0E10219g or YALI0F19866g
   Note: Reaction included due to orthology and bidirectional BLAST with S. cerevisiae gene, added by getModelFromHomology

182. methionine transport (y001935)
   L-methionine [mitochondrion] → L-methionine [cytoplasm]
   Note: Modeling reaction required for intercellular transport, gene unknown

183. L-methionine transport (reversible) (y001214_REV)
   H+ [cytoplasm] + L-methionine [cytoplasm] → H+ [extracellular] + L-methionine [extracellular]
   Genes: YALI0B16522g or YALI0B19492g or YALI0B19800g or YALI0C09889g or YALI0C17237g or YALI0E10219g or YALI0F19866g or YALI0F25795g
   Note: Reaction included due to orthology and bidirectional BLAST with S. cerevisiae gene, added by getModelFromHomology

184. L-methionine transport (y001214)
   H+ [extracellular] + L-methionine [extracellular] → H+ [cytoplasm] + L-methionine [cytoplasm]
   Genes: YALI0B16522g or YALI0B19492g or YALI0B19800g or YALI0C09889g or YALI0C17237g or YALI0E10219g or YALI0F19866g or YALI0F25795g
   Note: Reaction included due to orthology and bidirectional BLAST with S. cerevisiae gene, added by getModelFromHomology

185. NADPH transport (y001964)
   NADPH [cytoplasm] → NADPH [endoplasmic reticulum]
   Note: Modeling reaction required for intercellular transport, gene unknown

186. NH3 transport (y001965)
   ammonium [cytoplasm] → ammonium [mitochondrion]
   Note: Modeling reaction required for intercellular transport, gene unknown

187. NMN transport (y001972)
   NMN [extracellular] → NMN [cytoplasm]
   Note: Modeling reaction required for intercellular transport, gene unknown

188. NMN transport (y001970)
   NMN [cytoplasm] → NMN [nucleus]
   Note: Modeling reaction required for intercellular transport, gene unknown

189. NMN transport (reversible) (y001970_REV)
   NMN [nucleus] → NMN [cytoplasm]
   Note: Modeling reaction required for intercellular transport, gene unknown

190. NMN transport (y001971)
   NMN [cytoplasm] → NMN [peroxisome]
   Note: Modeling reaction required for intercellular transport, gene unknown

191. NMN transport (reversible) (y001971_REV)
   NMN [peroxisome] → NMN [cytoplasm]
   Note: Modeling reaction required for intercellular transport, gene unknown

192. O2 transport (y001977)
   oxygen [cytoplasm] → oxygen [endoplasmic reticulum]
   Note: Modeling reaction required for intercellular transport, gene unknown

193. O2 transport (y001978)
   oxygen [cytoplasm] → oxygen [mitochondrion]
   Note: Modeling reaction required for intercellular transport, gene unknown

194. O2 transport (y001979)
   oxygen [extracellular] → oxygen [cytoplasm]
   Note: Modeling reaction required for intercellular transport, gene unknown

195. O2 transport (y001980)
   oxygen [cytoplasm] → oxygen [peroxisome]
   Note: Modeling reaction required for intercellular transport, gene unknown

196. phosphate transport (y002008)
   phosphate [cytoplasm] → phosphate [vacuole]
   Note: Modeling reaction required for intercellular transport, gene unknown

197. pyrophosphate transport (y002032)
   diphosphate [cytoplasm] → diphosphate [mitochondrion]
   Note: Modeling reaction required for intercellular transport, gene unknown

198. riboflavin transport (y002040)
   riboflavin [extracellular] → riboflavin [cytoplasm]
   Note: Modeling reaction required for intercellular transport, gene unknown

199. riboflavin transport (y002039)
   riboflavin [cytoplasm] → riboflavin [mitochondrion]
   Note: Modeling reaction required for intercellular transport, gene unknown

200. ribose transporter (y002041)
   D-ribose [extracellular] → D-ribose [cytoplasm]
   Note: Modeling reaction required for intercellular transport, gene unknown

201. thymidine transport (y002075)
   thymidine [extracellular] → thymidine [cytoplasm]
   Note: Modeling reaction required for intercellular transport, gene unknown

202. water diffusion (y002094)
   H2O [cytoplasm] → H2O [endoplasmic reticulum]
   Note: Modeling reaction required for intercellular transport, gene unknown

203. water diffusion (y002095)
   H2O [cytoplasm] → H2O [Golgi]
   Note: Modeling reaction required for intercellular transport, gene unknown

204. water diffusion (y002096)
   H2O [cytoplasm] → H2O [mitochondrion]
   Note: Modeling reaction required for intercellular transport, gene unknown

205. water diffusion (y002097)
   H2O [cytoplasm] → H2O [nucleus]
   Note: Modeling reaction required for intercellular transport, gene unknown

206. water diffusion (y002098)
   H2O [cytoplasm] → H2O [peroxisome]
   Note: Modeling reaction required for intercellular transport, gene unknown

207. water diffusion (y002099)
   H2O [cytoplasm] → H2O [vacuole]
   Note: Modeling reaction required for intercellular transport, gene unknown

208. xanthosine transport (y002103)
   xanthosine [extracellular] → xanthosine [cytoplasm]
   Note: Modeling reaction required for intercellular transport, gene unknown

209. coenzyme A transport (y002125)
   CoA [cytoplasm] → CoA [lipid particle]
   Note: Modeling reaction required for intercellular transport, gene unknown

210. H+ transport, cytoplasm-ER membrane (y003525)
   H+ [cytoplasm] → H+ [endoplasmic reticulum membrane]
   Note: Modeling reaction required for intercellular transport, gene unknown

211. H2O transport, cytoplasm-ER membrane (y003526)
   H2O [cytoplasm] → H2O [endoplasmic reticulum membrane]
   Note: Modeling reaction required for intercellular transport, gene unknown

212. CO2 transport, cytoplasm-ER membrane (y003527)
   CO2 [cytoplasm] → CO2 [endoplasmic reticulum membrane]
   Note: Modeling reaction required for intercellular transport, gene unknown

213. coenzyme A transport, cytoplasm-ER membrane (y003528)
   CoA [cytoplasm] → CoA [endoplasmic reticulum membrane]
   Note: Modeling reaction required for intercellular transport, gene unknown

214. NADPH transport, cytoplasm-ER membrane (y003529)
   NADPH [cytoplasm] → NADPH [endoplasmic reticulum membrane]
   Note: Modeling reaction required for intercellular transport, gene unknown

215. O2 transport, cytoplasm-ER membrane (y003531)
   oxygen [cytoplasm] → oxygen [endoplasmic reticulum membrane]
   Note: Modeling reaction required for intercellular transport, gene unknown

216. NADH transport, cytoplasm-ER membrane (y003532)
   NADH [cytoplasm] → NADH [endoplasmic reticulum membrane]
   Note: Modeling reaction required for intercellular transport, gene unknown

217. NAD transport, cytoplasm-ER membrane (y003533)
   NAD [cytoplasm] → NAD [endoplasmic reticulum membrane]
   Note: Modeling reaction required for intercellular transport, gene unknown

218. diphosphate transport, cytoplasm-ER membrane (y003536)
   diphosphate [cytoplasm] → diphosphate [endoplasmic reticulum membrane]
   Note: Modeling reaction required for intercellular transport, gene unknown

219. phosphate transport, cytoplasm-ER membrane (y003537)
   phosphate [cytoplasm] → phosphate [endoplasmic reticulum membrane]
   Note: Modeling reaction required for intercellular transport, gene unknown

220. CMP transport, cytoplasm-ER membrane (y003540)
   CMP [cytoplasm] → CMP [endoplasmic reticulum membrane]
   Note: Modeling reaction required for intercellular transport, gene unknown

221. ATP transport, cytoplasm-ER membrane (y003543)
   ATP [cytoplasm] → ATP [endoplasmic reticulum membrane]
   Note: Modeling reaction required for intercellular transport, gene unknown

222. AMP transport, cytoplasm-ER membrane (y003544)
   AMP [cytoplasm] → AMP [endoplasmic reticulum membrane]
   Note: Modeling reaction required for intercellular transport, gene unknown

223. NADPH transport, cytoplasm-lipid particle (y003583)
   NADPH [cytoplasm] → NADPH [lipid particle]
   Note: Modeling reaction required for intercellular transport, gene unknown

224. ATP transport, cytoplasm-lipid particle (y003585)
   ATP [cytoplasm] → ATP [lipid particle]
   Note: Modeling reaction required for intercellular transport, gene unknown

225. AMP transport, cytoplasm-lipid particle (y003586)
   AMP [cytoplasm] → AMP [lipid particle]
   Note: Modeling reaction required for intercellular transport, gene unknown

226. diphosphate transport, cytoplasm-lipid particle (y003587)
   diphosphate [cytoplasm] → diphosphate [lipid particle]
   Note: Modeling reaction required for intercellular transport, gene unknown

227. H2O transport, cytoplasm-lipid particle (y003596)
   H2O [cytoplasm] → H2O [lipid particle]
   Note: Modeling reaction required for intercellular transport, gene unknown

228. ATP transport, cytoplasm-cell envelope (y003601)
   ATP [cytoplasm] → ATP [cell envelope]
   Note: Modeling reaction required for intercellular transport, gene unknown

229. ADP transport, cytoplasm-cell envelope (y003602)
   ADP [cytoplasm] → ADP [cell envelope]
   Note: Modeling reaction required for intercellular transport, gene unknown

230. H+ transport, cytoplasm-cell envelope (y003603)
   H+ [cytoplasm] → H+ [cell envelope]
   Note: Modeling reaction required for intercellular transport, gene unknown

231. H2O transport, cytoplasm-cell envelope (y003604)
   H2O [cytoplasm] → H2O [cell envelope]
   Note: Modeling reaction required for intercellular transport, gene unknown

232. phosphate transport, cytoplasm-cell envelope (y003605)
   phosphate [cytoplasm] → phosphate [cell envelope]
   Note: Modeling reaction required for intercellular transport, gene unknown

233. H2O transport, cytoplasm-vacuolar membrane (y003648)
   H2O [cytoplasm] → H2O [vacuolar membrane]
   Note: Modeling reaction required for intercellular transport, gene unknown

234. phosphate transport, cytoplasm-vacuolar membrane (y003649)
   phosphate [cytoplasm] → phosphate [vacuolar membrane]
   Note: Modeling reaction required for intercellular transport, gene unknown

235. H+ transport, cytoplasm-vacuolar membrane (y003650)
   H+ [cytoplasm] → H+ [vacuolar membrane]
   Note: Modeling reaction required for intercellular transport, gene unknown

236. ATP transport, cytoplasm-vacuolar membrane (y003651)
   ATP [cytoplasm] → ATP [vacuolar membrane]
   Note: Modeling reaction required for intercellular transport, gene unknown

237. ADP transport, cytoplasm-vacuolar membrane (y003652)
   ADP [cytoplasm] → ADP [vacuolar membrane]
   Note: Modeling reaction required for intercellular transport, gene unknown

238. carbon dioxide transport, cytoplasm-vacuolar membrane (y003653)
   CO2 [cytoplasm] → CO2 [vacuolar membrane]
   Note: Modeling reaction required for intercellular transport, gene unknown

239. H2O transport, cytoplasm-Golgi membrane (y003662)
   H2O [cytoplasm] → H2O [Golgi membrane]
   Note: Modeling reaction required for intercellular transport, gene unknown

240. phosphate transport, cytoplasm-Golgi membrane (y003663)
   phosphate [cytoplasm] → phosphate [Golgi membrane]
   Note: Modeling reaction required for intercellular transport, gene unknown

241. H+ transport, cytoplasm-Golgi membrane (y003664)
   H+ [cytoplasm] → H+ [Golgi membrane]
   Note: Modeling reaction required for intercellular transport, gene unknown

242. carbon dioxide transport, cytoplasm-Golgi membrane (y003665)
   CO2 [cytoplasm] → CO2 [Golgi membrane]
   Note: Modeling reaction required for intercellular transport, gene unknown

243. ATP transport, cytoplasm-Golgi membrane (y003666)
   ATP [cytoplasm] → ATP [Golgi membrane]
   Note: Modeling reaction required for intercellular transport, gene unknown

244. ADP transport, cytoplasm-Golgi membrane (y003667)
   ADP [cytoplasm] → ADP [Golgi membrane]
   Note: Modeling reaction required for intercellular transport, gene unknown

245. H2O transport, cytoplasm-mitochondrial membrane (y003668)
   H2O [cytoplasm] → H2O [mitochondrial membrane]
   Note: Modeling reaction required for intercellular transport, gene unknown

246. carbon dioxide transport, cytoplasm-mitochondrial membrane (y003669)
   CO2 [cytoplasm] → CO2 [mitochondrial membrane]
   Note: Modeling reaction required for intercellular transport, gene unknown

247. coenzyme A transport, mitochondrial membrane-cytoplasm (y003680)
   CoA [mitochondrial membrane] → CoA [cytoplasm]
   Note: Modeling reaction required for intercellular transport, gene unknown

248. phosphate transport, ER-ER membrane (y003940)
   phosphate [endoplasmic reticulum] → phosphate [endoplasmic reticulum membrane]
   Note: Modeling reaction required for intercellular transport, gene unknown

249. H+ transport, mitochondrion-mitochondrial membrane (y003957)
   H+ [mitochondrion] → H+ [mitochondrial membrane]
   Note: Modeling reaction required for intercellular transport, gene unknown

250. CMP transport, mitochondrion-mitochondrial membrane (y003959)
   CMP [mitochondrion] → CMP [mitochondrial membrane]
   Note: Modeling reaction required for intercellular transport, gene unknown

251. phosphate transport, mitochondrion-mitochondrial membrane (y003961)
   phosphate [mitochondrion] → phosphate [mitochondrial membrane]
   Note: Modeling reaction required for intercellular transport, gene unknown

252. diphosphate transport, mitochondrion-mitochondrial membrane (y003962)
   diphosphate [mitochondrion] → diphosphate [mitochondrial membrane]
   Note: Modeling reaction required for intercellular transport, gene unknown

253. lysoPC acyltransferase, mitochondrial membrane (y102812)
   1-acylglycerophosphocholine + acyl-CoA → CoA + phosphatidylcholine  (mitochondrial membrane)
   Note: Collapsed lipid metabolism

254. PI 3,5-P2 phosphatase (y103216), EC 3.1.3.-
   H2O + 1-phosphatidyl-1D-myo-inositol 3,5-bisphosphate → phosphate + 1-phosphatidyl-1D-myo-inositol 3-phosphate  (vacuolar membrane)
   Genes: YALI0E33099g and YALI0B22682g
   Note: Reaction included due to bidirectional BLAST with S. cerevisiae gene, collapsed lipid metabolism

255. ADP/ATP transporter (reversible) (y001110_REV)
   ADP [mitochondrion] + ATP [cytoplasm] → ADP [cytoplasm] + ATP [mitochondrion]
   Genes: YALI0A10659g or YALI0D08228g or YALI0F19712g
   Note: Reaction included due to bidirectional BLAST with S. cerevisiae gene, added by getModelFromHomology

256. ammonia transport (reversible) (y001115_REV)
   ammonium [cytoplasm] → ammonium [extracellular]
   Genes: YALI0E27203g or YALI0F12925g or YALI0F16896g
   Note: Reaction included due to orthology and bidirectional BLAST with S. cerevisiae gene, added by getModelFromHomology

257. phosphate transport (reversible) (y001244_REV)
   H+ [cytoplasm] + phosphate [cytoplasm] → H+ [extracellular] + phosphate [extracellular]
   Genes: YALI0A15125g or YALI0A21307g or YALI0E23859g or YALI0E31064g
   Note: Reaction included due to orthology and bidirectional BLAST with S. cerevisiae gene, added by getModelFromHomology

258. sodium proton antiporter (reversible) (y001258_REV)
   H+ [cytoplasm] + sodium [extracellular] → H+ [extracellular] + sodium [cytoplasm]
   Genes: YALI0C00759g or YALI0E02156g
   Note: Reaction included due to orthology with S. cerevisiae gene, added by getModelFromHomology

259. water diffusion (reversible) (y001277_REV)
   H2O [cytoplasm] → H2O [extracellular]
   Genes: YALI0F01210g
   Note: Reaction included due to bidirectional BLAST with S. cerevisiae gene, added by getModelFromHomology

260. ADP transport (reversible) (y001644_REV)
   ADP [nucleus] → ADP [cytoplasm]
   Note: Modeling reaction required for intercellular transport, gene unknown

261. ADP transport (reversible) (y001645_REV)
   ADP [endoplasmic reticulum] → ADP [cytoplasm]
   Note: Modeling reaction required for intercellular transport, gene unknown

262. AMP transport (reversible) (y001656_REV)
   AMP [cytoplasm] → AMP [nucleus]
   Note: Modeling reaction required for intercellular transport, gene unknown

263. ATP diffusion (reversible) (y001660_REV)
   ATP [nucleus] → ATP [cytoplasm]
   Note: Modeling reaction required for intercellular transport, gene unknown

264. ATP transport (reversible) (y001661_REV)
   ATP [endoplasmic reticulum] → ATP [cytoplasm]
   Note: Modeling reaction required for intercellular transport, gene unknown

265. CO2 transport (reversible) (y001691_REV)
   CO2 [endoplasmic reticulum] → CO2 [cytoplasm]
   Note: Modeling reaction required for intercellular transport, gene unknown

266. CO2 transport (reversible) (y001694_REV)
   CO2 [cytoplasm] → CO2 [nucleus]
   Note: Modeling reaction required for intercellular transport, gene unknown

267. CO2 transport (reversible) (y001695_REV)
   CO2 [peroxisome] → CO2 [cytoplasm]
   Note: Modeling reaction required for intercellular transport, gene unknown

268. CO2 transport (reversible) (y001696_REV)
   CO2 [mitochondrion] → CO2 [cytoplasm]
   Note: Modeling reaction required for intercellular transport, gene unknown

269. CO2 transport (reversible) (y001697_REV)
   CO2 [extracellular] → CO2 [cytoplasm]
   Note: Modeling reaction required for intercellular transport, gene unknown

270. coenzyme A transport (reversible) (y001698_REV)
   CoA [endoplasmic reticulum] → CoA [cytoplasm]
   Note: Modeling reaction required for intercellular transport, gene unknown

271. coenzyme A transport (reversible) (y001699_REV)
   CoA [nucleus] → CoA [cytoplasm]
   Note: Modeling reaction required for intercellular transport, gene unknown

272. coenzyme A transport (reversible) (y001700_REV)
   CoA [cytoplasm] → CoA [peroxisome]
   Note: Modeling reaction required for intercellular transport, gene unknown

273. diphosphate transport (reversible) (y001747_REV)
   diphosphate [peroxisome] → diphosphate [cytoplasm]
   Note: Modeling reaction required for intercellular transport, gene unknown

274. GDP transport (reversible) (y001801_REV)
   GDP [cytoplasm] → GDP [Golgi]
   Note: Modeling reaction required for intercellular transport, gene unknown

275. GDP transport (reversible) (y001802_REV)
   GDP [nucleus] → GDP [cytoplasm]
   Note: Modeling reaction required for intercellular transport, gene unknown

276. H+ diffusion (reversible) (y001825_REV)
   H+ [endoplasmic reticulum] → H+ [cytoplasm]
   Note: Modeling reaction required for intercellular transport, gene unknown

277. H+ diffusion (reversible) (y001826_REV)
   H+ [Golgi] → H+ [cytoplasm]
   Note: Modeling reaction required for intercellular transport, gene unknown

278. H+ diffusion (reversible) (y001827_REV)
   H+ [lipid particle] → H+ [cytoplasm]
   Note: Modeling reaction required for intercellular transport, gene unknown

279. H+ diffusion (reversible) (y001829_REV)
   H+ [nucleus] → H+ [cytoplasm]
   Note: Modeling reaction required for intercellular transport, gene unknown

280. H+ diffusion (reversible) (y001830_REV)
   H+ [peroxisome] → H+ [cytoplasm]
   Note: Modeling reaction required for intercellular transport, gene unknown

281. H+ diffusion (reversible) (y001831_REV)
   H+ [vacuole] → H+ [cytoplasm]
   Note: Modeling reaction required for intercellular transport, gene unknown

282. hydrogen peroxide transport (reversible) (y001839_REV)
   hydrogen peroxide [nucleus] → hydrogen peroxide [cytoplasm]
   Note: Modeling reaction required for intercellular transport, gene unknown

283. NADPH transport (reversible) (y001964_REV)
   NADPH [endoplasmic reticulum] → NADPH [cytoplasm]
   Note: Modeling reaction required for intercellular transport, gene unknown

284. NH3 transport (reversible) (y001965_REV)
   ammonium [mitochondrion] → ammonium [cytoplasm]
   Note: Modeling reaction required for intercellular transport, gene unknown

285. O2 transport (reversible) (y001977_REV)
   oxygen [endoplasmic reticulum] → oxygen [cytoplasm]
   Note: Modeling reaction required for intercellular transport, gene unknown

286. O2 transport (reversible) (y001978_REV)
   oxygen [mitochondrion] → oxygen [cytoplasm]
   Note: Modeling reaction required for intercellular transport, gene unknown

287. O2 transport (reversible) (y001979_REV)
   oxygen [cytoplasm] → oxygen [extracellular]
   Note: Modeling reaction required for intercellular transport, gene unknown

288. O2 transport (reversible) (y001980_REV)
   oxygen [peroxisome] → oxygen [cytoplasm]
   Note: Modeling reaction required for intercellular transport, gene unknown

289. phosphate transport (reversible) (y002008_REV)
   phosphate [vacuole] → phosphate [cytoplasm]
   Note: Modeling reaction required for intercellular transport, gene unknown

290. pyrophosphate transport (reversible) (y002032_REV)
   diphosphate [mitochondrion] → diphosphate [cytoplasm]
   Note: Modeling reaction required for intercellular transport, gene unknown

291. water diffusion (reversible) (y002094_REV)
   H2O [endoplasmic reticulum] → H2O [cytoplasm]
   Note: Modeling reaction required for intercellular transport, gene unknown

292. water diffusion (reversible) (y002095_REV)
   H2O [Golgi] → H2O [cytoplasm]
   Note: Modeling reaction required for intercellular transport, gene unknown

293. water diffusion (reversible) (y002096_REV)
   H2O [mitochondrion] → H2O [cytoplasm]
   Note: Modeling reaction required for intercellular transport, gene unknown

294. water diffusion (reversible) (y002097_REV)
   H2O [nucleus] → H2O [cytoplasm]
   Note: Modeling reaction required for intercellular transport, gene unknown

295. water diffusion (reversible) (y002098_REV)
   H2O [peroxisome] → H2O [cytoplasm]
   Note: Modeling reaction required for intercellular transport, gene unknown

296. water diffusion (reversible) (y002099_REV)
   H2O [vacuole] → H2O [cytoplasm]
   Note: Modeling reaction required for intercellular transport, gene unknown

297. coenzyme A transport (reversible) (y002125_REV)
   CoA [lipid particle] → CoA [cytoplasm]
   Note: Modeling reaction required for intercellular transport, gene unknown

298. H+ transport, cytoplasm-ER membrane (reversible) (y003525_REV)
   H+ [endoplasmic reticulum membrane] → H+ [cytoplasm]
   Note: Modeling reaction required for intercellular transport, gene unknown

299. H2O transport, cytoplasm-ER membrane (reversible) (y003526_REV)
   H2O [endoplasmic reticulum membrane] → H2O [cytoplasm]
   Note: Modeling reaction required for intercellular transport, gene unknown

300. CO2 transport, cytoplasm-ER membrane (reversible) (y003527_REV)
   CO2 [endoplasmic reticulum membrane] → CO2 [cytoplasm]
   Note: Modeling reaction required for intercellular transport, gene unknown

301. coenzyme A transport, cytoplasm-ER membrane (reversible) (y003528_REV)
   CoA [endoplasmic reticulum membrane] → CoA [cytoplasm]
   Note: Modeling reaction required for intercellular transport, gene unknown

302. NADPH transport, cytoplasm-ER membrane (reversible) (y003529_REV)
   NADPH [endoplasmic reticulum membrane] → NADPH [cytoplasm]
   Note: Modeling reaction required for intercellular transport, gene unknown

303. O2 transport, cytoplasm-ER membrane (reversible) (y003531_REV)
   oxygen [endoplasmic reticulum membrane] → oxygen [cytoplasm]
   Note: Modeling reaction required for intercellular transport, gene unknown

304. NADH transport, cytoplasm-ER membrane (reversible) (y003532_REV)
   NADH [endoplasmic reticulum membrane] → NADH [cytoplasm]
   Note: Modeling reaction required for intercellular transport, gene unknown

305. NAD transport, cytoplasm-ER membrane (reversible) (y003533_REV)
   NAD [endoplasmic reticulum membrane] → NAD [cytoplasm]
   Note: Modeling reaction required for intercellular transport, gene unknown

306. diphosphate transport, cytoplasm-ER membrane (reversible) (y003536_REV)
   diphosphate [endoplasmic reticulum membrane] → diphosphate [cytoplasm]
   Note: Modeling reaction required for intercellular transport, gene unknown

307. phosphate transport, cytoplasm-ER membrane (reversible) (y003537_REV)
   phosphate [endoplasmic reticulum membrane] → phosphate [cytoplasm]
   Note: Modeling reaction required for intercellular transport, gene unknown

308. CMP transport, cytoplasm-ER membrane (reversible) (y003540_REV)
   CMP [endoplasmic reticulum membrane] → CMP [cytoplasm]
   Note: Modeling reaction required for intercellular transport, gene unknown

309. ATP transport, cytoplasm-ER membrane (reversible) (y003543_REV)
   ATP [endoplasmic reticulum membrane] → ATP [cytoplasm]
   Note: Modeling reaction required for intercellular transport, gene unknown

310. AMP transport, cytoplasm-ER membrane (reversible) (y003544_REV)
   AMP [endoplasmic reticulum membrane] → AMP [cytoplasm]
   Note: Modeling reaction required for intercellular transport, gene unknown

311. NADPH transport, cytoplasm-lipid particle (reversible) (y003583_REV)
   NADPH [lipid particle] → NADPH [cytoplasm]
   Note: Modeling reaction required for intercellular transport, gene unknown

312. ATP transport, cytoplasm-lipid particle (reversible) (y003585_REV)
   ATP [lipid particle] → ATP [cytoplasm]
   Note: Modeling reaction required for intercellular transport, gene unknown

313. AMP transport, cytoplasm-lipid particle (reversible) (y003586_REV)
   AMP [lipid particle] → AMP [cytoplasm]
   Note: Modeling reaction required for intercellular transport, gene unknown

314. diphosphate transport, cytoplasm-lipid particle (reversible) (y003587_REV)
   diphosphate [lipid particle] → diphosphate [cytoplasm]
   Note: Modeling reaction required for intercellular transport, gene unknown

315. H2O transport, cytoplasm-lipid particle (reversible) (y003596_REV)
   H2O [lipid particle] → H2O [cytoplasm]
   Note: Modeling reaction required for intercellular transport, gene unknown

316. ATP transport, cytoplasm-cell envelope (reversible) (y003601_REV)
   ATP [cell envelope] → ATP [cytoplasm]
   Note: Modeling reaction required for intercellular transport, gene unknown

317. ADP transport, cytoplasm-cell envelope (reversible) (y003602_REV)
   ADP [cell envelope] → ADP [cytoplasm]
   Note: Modeling reaction required for intercellular transport, gene unknown

318. H+ transport, cytoplasm-cell envelope (reversible) (y003603_REV)
   H+ [cell envelope] → H+ [cytoplasm]
   Note: Modeling reaction required for intercellular transport, gene unknown

319. H2O transport, cytoplasm-cell envelope (reversible) (y003604_REV)
   H2O [cell envelope] → H2O [cytoplasm]
   Note: Modeling reaction required for intercellular transport, gene unknown

320. phosphate transport, cytoplasm-cell envelope (reversible) (y003605_REV)
   phosphate [cell envelope] → phosphate [cytoplasm]
   Note: Modeling reaction required for intercellular transport, gene unknown

321. H2O transport, cytoplasm-vacuolar membrane (reversible) (y003648_REV)
   H2O [vacuolar membrane] → H2O [cytoplasm]
   Note: Modeling reaction required for intercellular transport, gene unknown

322. phosphate transport, cytoplasm-vacuolar membrane (reversible) (y003649_REV)
   phosphate [vacuolar membrane] → phosphate [cytoplasm]
   Note: Modeling reaction required for intercellular transport, gene unknown

323. H+ transport, cytoplasm-vacuolar membrane (reversible) (y003650_REV)
   H+ [vacuolar membrane] → H+ [cytoplasm]
   Note: Modeling reaction required for intercellular transport, gene unknown

324. ATP transport, cytoplasm-vacuolar membrane (reversible) (y003651_REV)
   ATP [vacuolar membrane] → ATP [cytoplasm]
   Note: Modeling reaction required for intercellular transport, gene unknown

325. ADP transport, cytoplasm-vacuolar membrane (reversible) (y003652_REV)
   ADP [vacuolar membrane] → ADP [cytoplasm]
   Note: Modeling reaction required for intercellular transport, gene unknown

326. carbon dioxide transport, cytoplasm-vacuolar membrane (reversible) (y003653_REV)
   CO2 [vacuolar membrane] → CO2 [cytoplasm]
   Note: Modeling reaction required for intercellular transport, gene unknown

327. H2O transport, cytoplasm-Golgi membrane (reversible) (y003662_REV)
   H2O [Golgi membrane] → H2O [cytoplasm]
   Note: Modeling reaction required for intercellular transport, gene unknown

328. phosphate transport, cytoplasm-Golgi membrane (reversible) (y003663_REV)
   phosphate [Golgi membrane] → phosphate [cytoplasm]
   Note: Modeling reaction required for intercellular transport, gene unknown

329. H+ transport, cytoplasm-Golgi membrane (reversible) (y003664_REV)
   H+ [Golgi membrane] → H+ [cytoplasm]
   Note: Modeling reaction required for intercellular transport, gene unknown

330. carbon dioxide transport, cytoplasm-Golgi membrane (reversible) (y003665_REV)
   CO2 [Golgi membrane] → CO2 [cytoplasm]
   Note: Modeling reaction required for intercellular transport, gene unknown

331. ATP transport, cytoplasm-Golgi membrane (reversible) (y003666_REV)
   ATP [Golgi membrane] → ATP [cytoplasm]
   Note: Modeling reaction required for intercellular transport, gene unknown

332. ADP transport, cytoplasm-Golgi membrane (reversible) (y003667_REV)
   ADP [Golgi membrane] → ADP [cytoplasm]
   Note: Modeling reaction required for intercellular transport, gene unknown

333. H2O transport, cytoplasm-mitochondrial membrane (reversible) (y003668_REV)
   H2O [mitochondrial membrane] → H2O [cytoplasm]
   Note: Modeling reaction required for intercellular transport, gene unknown

334. carbon dioxide transport, cytoplasm-mitochondrial membrane (reversible) (y003669_REV)
   CO2 [mitochondrial membrane] → CO2 [cytoplasm]
   Note: Modeling reaction required for intercellular transport, gene unknown

335. coenzyme A transport, mitochondrial membrane-cytoplasm (reversible) (y003680_REV)
   CoA [cytoplasm] → CoA [mitochondrial membrane]
   Note: Modeling reaction required for intercellular transport, gene unknown

336. H+ transport, mitochondrion-mitochondrial membrane (reversible) (y003957_REV)
   H+ [mitochondrial membrane] → H+ [mitochondrion]
   Note: Modeling reaction required for intercellular transport, gene unknown

337. CMP transport, mitochondrion-mitochondrial membrane (reversible) (y003959_REV)
   CMP [mitochondrial membrane] → CMP [mitochondrion]
   Note: Modeling reaction required for intercellular transport, gene unknown

338. phosphate transport, mitochondrion-mitochondrial membrane (reversible) (y003961_REV)
   phosphate [mitochondrial membrane] → phosphate [mitochondrion]
   Note: Modeling reaction required for intercellular transport, gene unknown

339. diphosphate transport, mitochondrion-mitochondrial membrane (reversible) (y003962_REV)
   diphosphate [mitochondrial membrane] → diphosphate [mitochondrion]
   Note: Modeling reaction required for intercellular transport, gene unknown

340. 1-acyl-sn-gylcerol-3-phosphate acyltransferase (arm) (arm_y000009)
   acyl-CoA + 1-acyl-sn-glycerol 3-phosphate → pmet_y000009  (lipid particle)
   Genes: YALI0E18964g or YALI0F10010g or YALI0D17534g

341. 1-acyl-sn-gylcerol-3-phosphate acyltransferase (No1) (y000009No1)
   2.0129e-05 prot_Q6C5D5 [cytoplasm] + pmet_y000009 [lipid particle] → CoA [lipid particle] + phosphatidate [lipid particle]
   Genes: YALI0E18964g